L-threonine biosynthesis in Ewingella americana

Class: Amino-acid biosynthesis. Proteins placed by automatic annotation (unreviewed entries).

Sub-pathway: L-threonine from L-aspartate
Step 1 of 5: aspartate kinase (EC 2.7.2.4). Genes: lysC (EAH77_24400, A0A502FVP4)
  L-aspartate + ATP = 4-phospho-L-aspartate + ADP [RHEA:23776]
Step 1 of 5: aspartate kinase (EC 2.7.2.4); homoserine dehydrogenase (EC 1.1.1.3). Genes: EAH77_20970 (A0A502G644), EAH77_11345 (A0A502GL01)
  L-aspartate + ATP = 4-phospho-L-aspartate + ADP [RHEA:23776]
  L-homoserine + NAD(+) = L-aspartate 4-semialdehyde + NADH + H(+) [RHEA:15757]
  L-homoserine + NADP(+) = L-aspartate 4-semialdehyde + NADPH + H(+) [RHEA:15761]
Step 2 of 5: aspartate-semialdehyde dehydrogenase (EC 1.2.1.11). Genes: asd (EAH77_18175, A0A502G9J9)
  L-aspartate 4-semialdehyde + phosphate + NADP(+) = 4-phospho-L-aspartate + NADPH + H(+) [RHEA:24284]
Step 4 of 5: homoserine kinase (EC 2.7.1.39). Genes: thrB (EAH77_11350, A0A502GJQ0)
  L-homoserine + ATP = O-phospho-L-homoserine + ADP + H(+) [RHEA:13985]
Step 5 of 5: threonine synthase (EC 4.2.3.1). Genes: EAH77_11355 (A0A502GK45)
  O-phospho-L-homoserine + H2O = L-threonine + phosphate [RHEA:10840]
